# Tryptophan metabolism - Capsulimonas corticalis
KEGG pathway ccot00380
Organism: Capsulimonas corticalis (Prokaryotes > Bacteria > Armatimonadota > Capsulimonas)
Genes are placed on KEGG's reference pathway by orthology. The organism may not use every step.
Class: Metabolism > Amino acid metabolism

Reactions:
- 3-Hydroxyanthranilate => Cinnavalininate. 2 3-Hydroxyanthranilate + 4 Oxygen <=> Cinnavalininate + 2 Superoxide + 2 Hydrogen peroxide + 2 H+ (R02670, EC 1.11.1.21, 1.11.1.6). Catalysed by catalase: CCAX7_15530; catalase-peroxidase: katG (CCAX7_45710).
- 2-Oxoadipate => Glutaryl-CoA. 2-Oxoadipate + CoA + NAD+ <=> Glutaryl-CoA + CO2 + NADH + H+ (R01933, EC 1.2.1.-). Catalysed by dihydrolipoyl dehydrogenase: CCAX7_38290; 2-oxoglutarate dehydrogenase E2 component (dihydrolipoamide succinyltransferase): CCAX7_39000.
